A KEGG organism pathway
Organism: Fusobacterium hominis (Prokaryotes > Bacteria > Fusobacteriota > Fusobacterium)
Genes are placed on KEGG's reference pathway by orthology. The organism may not use every step.

Reaction sequence 1
1) Pantothenate => D-4'-Phosphopantothenate. ATP + Pantothenate <=> ADP + D-4'-Phosphopantothenate (R03018, EC 2.7.1.33). Catalysed by type III pantothenate kinase: H9Q81_03830.
2) D-4'-Phosphopantothenate => (R)-4'-Phosphopantothenoyl-L-cysteine. CTP + D-4'-Phosphopantothenate + L-Cysteine <=> CMP + Diphosphate + (R)-4'-Phosphopantothenoyl-L-cysteine (R04231, EC 6.3.2.5). Catalysed by phosphopantothenoylcysteine decarboxylase / phosphopantothenate---cysteine ligase: coaBC (H9Q81_03565).
3) (R)-4'-Phosphopantothenoyl-L-cysteine => Pantetheine 4'-phosphate. (R)-4'-Phosphopantothenoyl-L-cysteine <=> Pantetheine 4'-phosphate + CO2 (R03269, EC 4.1.1.36). Catalysed by phosphopantothenoylcysteine decarboxylase / phosphopantothenate---cysteine ligase: coaBC.
4) Pantetheine 4'-phosphate <=> Dephospho-CoA. ATP + Pantetheine 4'-phosphate <=> Diphosphate + Dephospho-CoA (R03035, EC 2.7.7.3). Catalysed by pantetheine-phosphate adenylyltransferase: coaD (H9Q81_05855).
5) Dephospho-CoA => CoA. ATP + Dephospho-CoA <=> ADP + CoA (R00130, EC 2.7.1.24). Catalysed by dephospho-CoA kinase: H9Q81_01515.

Further reactions
Pantetheine 4'-phosphate <=> Dephospho-CoA. Dephospho-CoA + H2O <=> Pantetheine 4'-phosphate + AMP (R03036, EC 3.6.1.9). Catalysed by nucleoside triphosphate diphosphatase: mazG (H9Q81_07655).
CoA + Apo-[acyl-carrier protein] => Acyl-carrier protein + Adenosine 3',5'-bisphosphate. CoA + Apo-[acyl-carrier protein] <=> Adenosine 3',5'-bisphosphate + Acyl-carrier protein (R01625, EC 2.7.8.7). Catalysed by holo-[acyl-carrier protein] synthase: acpS (H9Q81_00730).
5,6-Dihydrouracil => 3-Ureidopropionate. 5,6-Dihydrouracil + H2O <=> 3-Ureidopropionate (R02269, EC 3.5.2.2). Catalysed by dihydropyrimidinase: hydA (H9Q81_09605).
Pantetheine => Pantetheine 4'-phosphate. ATP + Pantetheine <=> ADP + Pantetheine 4'-phosphate (R02971, EC 2.7.1.33). Catalysed by type III pantothenate kinase: H9Q81_03830.
N-((R)-Pantothenoyl)-L-cysteine => (R)-4'-Phosphopantothenoyl-L-cysteine. ATP + N-((R)-Pantothenoyl)-L-cysteine <=> ADP + (R)-4'-Phosphopantothenoyl-L-cysteine (R04391, EC 2.7.1.33). Catalysed by type III pantothenate kinase: H9Q81_03830.

This pathway is Pantothenate and CoA biosynthesis - Fusobacterium hominis.
KEGG pathway fho00770
Class: Metabolism > Metabolism of cofactors and vitamins

Modules complete in this genome
Coenzyme A biosynthesis, pantothenate => CoA (M00120)
